Organism: Marchantia polymorpha
Source: MapMan bin assignment (PLAZA 5.0)

Genes assigned to this bin (1):
- Mapoly0034s0106

MapMan bin: Protein homeostasis > ubiquitin-proteasome system > ubiquitin-fold protein conjugation > Cullin-based ubiquitylation complexes > CUL4-DDB1 E3 ubiquitin ligase complexes > substrate adaptor activities > substrate adaptor (ABD1)
Identifier: 19.2.2.8.3.4.2
Parent bin: Protein homeostasis > ubiquitin-proteasome system > ubiquitin-fold protein conjugation > Cullin-based ubiquitylation complexes > CUL4-DDB1 E3 ubiquitin ligase complexes > substrate adaptor activities
